S-adenosyl-L-methionine biosynthesis in Klebsormidium nitens

Class: Amino-acid biosynthesis. Proteins placed by automatic annotation (unreviewed entries).

Sub-pathway: S-adenosyl-L-methionine from L-methionine
Step 1 of 1: methionine adenosyltransferase (EC 2.5.1.6). Genes: KFL_001590060 (A0A1Y1I6K1), KFL_002180130 (A0A1Y1IAA8)
  L-methionine + ATP + H2O = S-adenosyl-L-methionine + phosphate + diphosphate [RHEA:21080]
